Thiamine diphosphate biosynthesis in Parashewanella spongiae

Class: Cofactor biosynthesis. Proteins placed by automatic annotation (unreviewed entries).

Sub-pathway: thiamine diphosphate from thiamine phosphate
Step 1 of 1: thiamine-phosphate kinase (EC 2.7.4.16). Genes: thiL (D5R81_19585, A0A3A6TAJ8)
  thiamine phosphate + ATP = thiamine diphosphate + ADP [RHEA:15913]

Not placed at a step:
Member: tRNA uracil 4-sulfurtransferase (EC 2.8.1.4). Genes: thiI (D5R81_12600, A0A3A6TMF1)
  [ThiI sulfur-carrier protein]-S-sulfanyl-L-cysteine + a uridine in tRNA + 2 reduced [2Fe-2S]-[ferredoxin] + ATP + H(+) = [ThiI sulfur-carrier protein]-L-cysteine + a 4-thiouridine in tRNA + 2 oxidized [2Fe-2S]-[ferredoxin] + AMP + diphosphate [RHEA:24176]
  [ThiS sulfur-carrier protein]-C-terminal Gly-Gly-AMP + S-sulfanyl-L-cysteinyl-[cysteine desulfurase] + AH2 = [ThiS sulfur-carrier protein]-C-terminal-Gly-aminoethanethioate + L-cysteinyl-[cysteine desulfurase] + A + AMP + 2 H(+) [RHEA:43340]
